TCA cycle in Pseudooceanicola nitratireducens DSM 29619
Subsystem of EMBL GEMs Pseudooceanicola nitratireducens DSM 29619, a genome-scale metabolic model of Pseudooceanicola nitratireducens DSM 29619. It holds 3 reactions and 5 genes.
The model file names no subsystems; reactions are grouped by the subsystem or pathway that their identifiers have in BiGG, VMH, KEGG or MetaCyc, so a group may be only a fragment of its pathway.

1. Pyruvate carboxylase, EC 6.4.1.1
   ATP + Bicarbonate + Pyruvate -> ADP + H+ + Oxaloacetate + Phosphate  (cytosol)
   Genes: WP_093447302.1 or WP_093452367.1

2. Pyruvate dehydrogenase (dihydrolipoamide dehydrogenase) reversible, EC 1.8.1.4
   Nicotinamide adenine dinucleotide + Dihydrolipoamide -> H+ + Nicotinamide adenine dinucleotide - reduced + Lipoamide  (cytosol)
   Genes: WP_093447982.1 or WP_093450487.1

3. Oxoglutarate dehydrogenase (lipoamide), EC 1.2.4.2
   2-Oxoglutarate + H+ + Lipoamide <-> CO2 + S Succinyldihydrolipoamide  (cytosol)
   Genes: WP_093450498.1